A KEGG organism pathway
Organism: Pseudorhodoplanes sinuspersici (Prokaryotes > Bacteria > Alphaproteobacteria > Pseudorhodoplanes)
Projected from a reference pathway through KEGG orthologs, so not all of it need apply to this organism.

Genes
- CAK95_21190: DNA-directed RNA polymerase subunit beta [K03043; EC 2.7.7.6]
- CAK95_21195: DNA-directed RNA polymerase subunit beta' [K03046; EC 2.7.7.6]
- CAK95_21355: DNA-directed RNA polymerase subunit alpha [K03040; EC 2.7.7.6]
- CAK95_22295: DNA-directed RNA polymerase subunit omega [K03060; EC 2.7.7.6]

The pathway described above: RNA polymerase - Pseudorhodoplanes sinuspersici
KEGG pathway psin03020
Class: Genetic Information Processing > Transcription
